Steroid biosynthesis - Cryptococcus gattii
KEGG pathway cgi00100
Organism: Cryptococcus gattii (Eukaryotes > Fungi > Basidiomycetes > Tremellomycetes)
Projected from a reference pathway through KEGG orthologs, so not all of it need apply to this organism.
Class: Metabolism > Lipid metabolism

Ergocalciferol biosynthesis, FPP => ergosterol/ergocalciferol (module M00102, complete in this genome)
Step 1: trans,trans-Farnesyl diphosphate => Presqualene diphosphate. 2 trans,trans-Farnesyl diphosphate <=> Diphosphate + Presqualene diphosphate (R00702, EC 2.5.1.21). Catalysed by farnesyl-diphosphate farnesyltransferase: CGB_C8220W.
Step 2: Presqualene diphosphate => Squalene. Presqualene diphosphate + NADPH + H+ <=> Diphosphate + Squalene + NADP+ (R02872, EC 2.5.1.21). Catalysed by farnesyl-diphosphate farnesyltransferase: CGB_C8220W.
Step 3: Squalene => (S)-2,3-Epoxysqualene. Squalene + Oxygen + [Reduced NADPH---hemoprotein reductase] <=> (S)-2,3-Epoxysqualene + [Oxidized NADPH---hemoprotein reductase] + H2O (R02874, EC 1.14.14.17). Catalysed by squalene monooxygenase: CGB_I0350C.
Step 4: (S)-2,3-Epoxysqualene <=> Lanosterol (R03199, EC 5.4.99.7). Catalysed by lanosterol synthase: CGB_D5080W.
Step 5: Lanosterol => 4,4-Dimethyl-5alpha-cholesta-8,14,24-trien-3beta-ol. Lanosterol + 3 [Reduced NADPH---hemoprotein reductase] + 3 Oxygen <=> 4,4-Dimethyl-5alpha-cholesta-8,14,24-trien-3beta-ol + Formate + 3 [Oxidized NADPH---hemoprotein reductase] + 4 H2O (R05640, EC 1.14.14.154). Catalysed by sterol 14alpha-demethylase: CGB_B0330W.
Step 6: 4,4-Dimethyl-5alpha-cholesta-8,14,24-trien-3beta-ol => 14-Demethyllanosterol. 14-Demethyllanosterol + NADP+ <=> 4,4-Dimethyl-5alpha-cholesta-8,14,24-trien-3beta-ol + NADPH + H+ (R05639, EC 1.3.1.70). Catalysed by Delta14-sterol reductase: CGB_B1300C.
Step 7: 14-Demethyllanosterol => 4alpha-Methylzymosterol-4-carboxylate. 14-Demethyllanosterol + 6 Ferrocytochrome b5 + 3 Oxygen + 6 H+ <=> 4alpha-Methylzymosterol-4-carboxylate + 6 Ferricytochrome b5 + 4 H2O (R07509, EC 1.14.18.9). Catalysed by methylsterol monooxygenase: CGB_C3480W.
Step 8: 4alpha-Methylzymosterol-4-carboxylate => 3-Keto-4-methylzymosterol. 4alpha-Methylzymosterol-4-carboxylate + NADP+ <=> 3-Keto-4-methylzymosterol + NADPH + H+ + CO2 (R07494, EC 1.1.1.170). Catalysed by sterol-4alpha-carboxylate 3-dehydrogenase (decarboxylating): CGB_D9350C.
Step 9: 3-Keto-4-methylzymosterol => 4alpha-Methylzymosterol. 3-Keto-4-methylzymosterol + NADPH + H+ <=> 4alpha-Methylzymosterol + NADP+ (R07495, EC 1.1.1.270). Catalysed by 3-keto steroid reductase: CGB_D5570C.
Step 10: 4alpha-Methylzymosterol => 4alpha-Carboxy-5alpha-cholesta-8,24-dien-3beta-ol. 4alpha-Methylzymosterol + 6 Ferrocytochrome b5 + 3 Oxygen + 6 H+ <=> 4alpha-Carboxy-5alpha-cholesta-8,24-dien-3beta-ol + 6 Ferricytochrome b5 + 4 H2O (R12403, EC 1.14.18.9). Catalysed by methylsterol monooxygenase: CGB_C3480W.
Step 11: 4alpha-Carboxy-5alpha-cholesta-8,24-dien-3beta-ol => Zymosterone. 4alpha-Carboxy-5alpha-cholesta-8,24-dien-3beta-ol + NADP+ <=> Zymosterone + NADPH + H+ + CO2 (R12404, EC 1.1.1.170). Catalysed by sterol-4alpha-carboxylate 3-dehydrogenase (decarboxylating): CGB_D9350C.
Step 12: Zymosterone => Zymosterol. Zymosterone + NADPH + H+ <=> Zymosterol + NADP+ (R12405, EC 1.1.1.270). Catalysed by 3-keto steroid reductase: CGB_D5570C.
Step 13: Zymosterol => Fecosterol. S-Adenosyl-L-methionine + Zymosterol <=> S-Adenosyl-L-homocysteine + Fecosterol (R04427, EC 2.1.1.41). Catalysed by sterol 24-C-methyltransferase: CGB_A3260C.
Step 14: Fecosterol <=> Episterol (R07497). Catalysed by C-8 sterol isomerase: CGB_A9650C.
Step 15: Episterol => 5-Dehydroepisterol. Episterol + 2 Ferrocytochrome b5 + Oxygen + 2 H+ <=> 5-Dehydroepisterol + 2 Ferricytochrome b5 + 2 H2O (R07491, EC 1.14.19.20). Catalysed by Delta7-sterol 5-desaturase: CGB_A5290W.
Step 16: 5-Dehydroepisterol => Ergosta-5,7,22,24(28)-tetraen-3beta-ol. 5-Dehydroepisterol + NADPH + H+ + Oxygen <=> Ergosta-5,7,22,24(28)-tetraen-3beta-ol + NADP+ + 2 H2O (R07506, EC 1.14.19.41). Catalysed by sterol 22-desaturase: CGB_F1500C.
Step 17: Ergosta-5,7,22,24(28)-tetraen-3beta-ol => Ergosterol. Ergosterol + NADP+ <=> Ergosta-5,7,22,24(28)-tetraen-3beta-ol + NADPH + H+ (R05641, EC 1.3.1.71). Catalysed by Delta24(24(1))-sterol reductase: CGB_C6580C.
Step 18: Ergosterol => Vitamin D2. Ergosterol + hn <=> Vitamin D2 (R03677). Non-enzymatic.

Further reactions
  Cycloartenol => 24-Methylidenecycloartanol. Cycloartenol + S-Adenosyl-L-methionine <=> 24-Methylidenecycloartanol + S-Adenosyl-L-homocysteine (R07481, EC 2.1.1.41). Catalysed by sterol 24-C-methyltransferase: CGB_A3260C.
  Obtusifoliol => 4alpha-Methyl-5alpha-ergosta-8,14,24(28)-trien-3beta-ol. Obtusifoliol + 3 [Reduced NADPH---hemoprotein reductase] + 3 Oxygen <=> 4alpha-Methyl-5alpha-ergosta-8,14,24(28)-trien-3beta-ol + Formate + 3 [Oxidized NADPH---hemoprotein reductase] + 4 H2O (R05731, EC 1.14.14.154). Catalysed by sterol 14alpha-demethylase: CGB_B0330W.
  4alpha-Methyl-5alpha-ergosta-8,14,24(28)-trien-3beta-ol => 4alpha-Methylfecosterol. 4alpha-Methyl-5alpha-ergosta-8,14,24(28)-trien-3beta-ol + NADPH + H+ <=> 4alpha-Methylfecosterol + NADP+ (R07483, EC 1.3.1.70). Catalysed by Delta14-sterol reductase: CGB_B1300C.
  Delta7-Avenasterol => 5-Dehydroavenasterol. Delta7-Avenasterol + 2 Ferrocytochrome b5 + Oxygen + 2 H+ <=> 5-Dehydroavenasterol + 2 Ferricytochrome b5 + 2 H2O (R07486, EC 1.14.19.20). Catalysed by Delta7-sterol 5-desaturase: CGB_A5290W.
  Lathosterol => 7-Dehydrocholesterol. Lathosterol + 2 Ferrocytochrome b5 + Oxygen + 2 H+ <=> 7-Dehydrocholesterol + 2 Ferricytochrome b5 + 2 H2O (R07215, EC 1.14.19.20). Catalysed by Delta7-sterol 5-desaturase: CGB_A5290W.
  Episterol => 5,7,24(28)-Ergostatrienol. Episterol + 2 Ferrocytochrome b5 + Oxygen + 2 H+ <=> 5,7,24(28)-Ergostatrienol + 2 Ferricytochrome b5 + 2 H2O (R07505). Catalysed by Delta7-sterol 5-desaturase: CGB_A5290W.
  Lanosterol => 4,4-Dimethyl-5alpha-cholesta-8,14,24-trien-3beta-ol. Lanosterol + 6 Reduced ferredoxin + 6 H+ + 3 Oxygen <=> 4,4-Dimethyl-5alpha-cholesta-8,14,24-trien-3beta-ol + Formate + 6 Oxidized ferredoxin + 4 H2O (R12323, EC 1.14.15.36). Catalysed by sterol 14alpha-demethylase: CGB_B0330W.
  Cholesterol <=> Cholesterol ester. Acyl-CoA + Cholesterol <=> CoA + Cholesterol ester (R01461, EC 2.3.1.26). Catalysed by sterol O-acyltransferase: CGB_F5190W.
  Cholesterol ester => Cholesterol. Cholesterol ester + H2O <=> Cholesterol + Fatty acid (R01462, EC 3.1.1.13). Catalysed by lysosomal acid lipase/cholesteryl ester hydrolase: CGB_A5650W.

Compounds on the reference map, across all species
Cholesterol; trans,trans-Farnesyl diphosphate; Squalene; (S)-2,3-Epoxysqualene; 7-Dehydrocholesterol; Lathosterol; Calcidiol; Calcitriol; Ergosterol; Lanosterol; beta-Sitosterol; Campesterol; Desmosterol; Cycloartenol; Obtusifoliol; Cycloeucalenol; Cholesterol ester; Presqualene diphosphate; 5alpha-Cholest-8-en-3beta-ol; Fecosterol; 4alpha-Methylzymosterol; 7-Dehydrodesmosterol; 14-Demethyllanosterol; 24,25-Dihydrolanosterol; Zymosterol; 5alpha-Cholesta-7,24-dien-3beta-ol; Ergosta-5,7,22,24(28)-tetraen-3beta-ol; Vitamin D2; Stigmasterol; Vitamin D3; Secalciferol; Brassicasterol; Isofucosterol; 24-Methylidenecycloartanol; 4,4-Dimethyl-5alpha-cholesta-8,14,24-trien-3beta-ol; 4alpha-Methyl-5alpha-ergosta-8,14,24(28)-trien-3beta-ol; 24-Methylenelophenol; 24-Ethylidenelophenol; 4alpha-Methylfecosterol; Episterol; 5-Dehydroepisterol; 24-Methylenecholesterol; Delta7-Avenasterol; 5-Dehydroavenasterol; 4alpha-Methylzymosterol-4-carboxylate; 3-Keto-4-methylzymosterol; 4,4-Dimethyl-5alpha-cholesta-8-en-3beta-ol; Calcitetrol; 24-epi-Campesterol; 4alpha-Carboxy-5alpha-cholesta-8,24-dien-3beta-ol; 3beta-Hydroxy-4beta,14alpha-dimethyl-9beta,19-cyclo-5alpha-ergost-24(24(1))-en-4alpha-carboxylate; 3beta-Hydroxyergosta-7,24(24(1))-dien-4alpha-carboxylate; 4alpha-Carboxy-stigmasta-7,24(24(1))-dien-3beta-ol; Cycloeucalenone; Episterone; Avenastenone; Zymosterone

Modules complete in this genome
  Ergocalciferol biosynthesis, FPP => ergosterol/ergocalciferol (M00102)

Related pathways
  Terpenoid backbone biosynthesis
